S-adenosylmethioninamine biosynthesis in Octopus sinensis

Class: Amine and polyamine biosynthesis. Proteins placed by automatic annotation (unreviewed entries).

Sub-pathway: S-adenosylmethioninamine from S-adenosyl-L-methionine
Step 1 of 1: adenosylmethionine decarboxylase (EC 4.1.1.50). Genes: LOC115214981 (A0A6P7SNU0)
  S-adenosyl-L-methionine + H(+) = S-adenosyl 3-(methylsulfanyl)propylamine + CO2 [RHEA:15981]
